Organism: Petunia axillaris
Source: MapMan bin assignment (PLAZA 5.0)

Genes assigned to this bin (1):
- Peaxi162Scf00051g00722

MapMan bin: RNA processing > RNA surveillance > mRNA deadenylation-dependent decay > exoribonuclease (SOV)
Identifier: 16.4.2.7
Parent bin: RNA processing > RNA surveillance > mRNA deadenylation-dependent decay
